Gut microbiome atlas model msp_0961: Taurine and hypotaurine metabolism
Organism: unclassified Clostridiales 2 (metagenomic species pangenome msp_0961)
3 reactions.
The model file names no subsystems; reactions are grouped by the subsystem or pathway that their identifiers have in BiGG, VMH, KEGG or MetaCyc, so a group may be only a fragment of its pathway.

reaction | equation | compartment | EC | gene rule | PMID
rxn00173: Acetyl-CoA:orthophosphate acetyltransferase | Phosphate + Acetyl-CoA + H+ ⇌ CoA + Acetylphosphate | cytosol | 2.3.1.8 | - | -
rxn00225: ATP:acetate phosphotransferase | ADP + Acetylphosphate → ATP + Acetate + H+ | cytosol | 2.7.2.1, 2.7.2.15 | - | -
rxn01758 | H2O + NAD + 3-Sulfinoalanine → NADH + H+ + L-Cysteate | cytosol | - | - | -